L-isoleucine biosynthesis in Anaerocolumna aminovalerica

Class: Amino-acid biosynthesis. Proteins placed by automatic annotation (unreviewed entries).

Sub-pathway: L-isoleucine from 2-oxobutanoate
Step 1 of 4: acetolactate synthase (EC 2.2.1.6). Genes: SAMN04489757_10446 (A0A1I5CVG8), SAMN04489757_111106 (A0A1I5F1B1), SAMN04489757_11766 (A0A1I5G4Y0), SAMN04489757_11767 (A0A1I5G505)
  2 pyruvate + H(+) = (2S)-2-acetolactate + CO2 [RHEA:25249]
Step 2 of 4: ketol-acid reductoisomerase (NADP(+)) (EC 1.1.1.86); ketol-acid reductoisomerase [NAD(P)(+)] (EC 1.1.1.383). Genes: ilvC (SAMN04489757_111105, A0A1I5F0E5)
  (2R)-2,3-dihydroxy-3-methylbutanoate + NADP(+) = (2S)-2-acetolactate + NADPH + H(+) [RHEA:22068]
  (2R,3R)-2,3-dihydroxy-3-methylpentanoate + NADP(+) = (S)-2-ethyl-2-hydroxy-3-oxobutanoate + NADPH + H(+) [RHEA:13493]
Step 3 of 4: dihydroxy-acid dehydratase (EC 4.2.1.9). Genes: ilvD (SAMN04489757_10445, A0A1I5CVH7)
  (2R)-2,3-dihydroxy-3-methylbutanoate = 3-methyl-2-oxobutanoate + H2O [RHEA:24809]
  (2R,3R)-2,3-dihydroxy-3-methylpentanoate = (S)-3-methyl-2-oxopentanoate + H2O [RHEA:27694]
Step 4 of 4: branched-chain-amino-acid transaminase (EC 2.6.1.42). Genes: SAMN04489757_11017 (A0A1I5EM55)
  L-isoleucine + 2-oxoglutarate = (S)-3-methyl-2-oxopentanoate + L-glutamate [RHEA:24801]
  L-leucine + 2-oxoglutarate = 4-methyl-2-oxopentanoate + L-glutamate [RHEA:18321]
  L-valine + 2-oxoglutarate = 3-methyl-2-oxobutanoate + L-glutamate [RHEA:24813]
